Organism: Physcomitrium patens
Source: MapMan bin assignment (MapMan store resource 542)

Genes assigned to this bin (3):
- pp3c16_15270v3.1
- pp3c5_7810v3.1
- pp3c6_23221v3.1

MapMan bin: Photosynthesis > photophosphorylation > ATP synthase complex > membrane CF0 subcomplex > subunit b_
Identifier: 1.1.9.1.3
Parent bin: Photosynthesis > photophosphorylation > ATP synthase complex > membrane CF0 subcomplex
